Butanoate metabolism - Purpureocillium lilacinum
KEGG pathway plj00650
Organism: Purpureocillium lilacinum (Eukaryotes > Fungi > Ascomycetes > Sordariomycetes)
Projected from a reference pathway through KEGG orthologs, so not all of it need apply to this organism.
Class: Metabolism > Carbohydrate metabolism

[GABA (gamma-Aminobutyrate) shunt (module M00027, complete in this genome)]
1) L-Glutamate => 4-Aminobutanoate. L-Glutamate <=> 4-Aminobutanoate + CO2 (R00261, EC 4.1.1.15). Catalysed by glutamate decarboxylase: PLICBS_000488 (28883555), PLICBS_005340 (28884062), PLICBS_008137 (28889423), PLICBS_006192 (90643085).
2) 4-Aminobutanoate <=> Succinate semialdehyde. 4-Aminobutanoate + 2-Oxoglutarate <=> Succinate semialdehyde + L-Glutamate (R01648, EC 2.6.1.19). Catalysed by 4-aminobutyrate aminotransferase / (S)-3-amino-2-methylpropionate transaminase: PLICBS_000586 (28883442).
3) Succinate semialdehyde => Succinate. Succinate semialdehyde + NAD+ + H2O <=> Succinate + NADH + H+ (R00713, EC 1.2.1.16). Catalysed by succinate-semialdehyde dehydrogenase / glutarate-semialdehyde dehydrogenase: PLICBS_004451 (28891252). Alternatively: Succinate semialdehyde + NADP+ + H2O <=> Succinate + NADPH + H+ (R00714, EC 1.2.1.16, 1.2.1.79). Catalysed by succinate-semialdehyde dehydrogenase / glutarate-semialdehyde dehydrogenase: PLICBS_004451.

[Ketone body biosynthesis, acetyl-CoA => acetoacetate/3-hydroxybutyrate/acetone (module M00088, partly present)]
1) Acetyl-CoA <=> Acetoacetyl-CoA. 2 Acetyl-CoA <=> CoA + Acetoacetyl-CoA (R00238, EC 2.3.1.9). Catalysed by acetyl-CoA C-acetyltransferase: PLICBS_000864 (28883138), PLICBS_010077 (28892169).
2) Acetoacetyl-CoA + Acetyl-CoA => (S)-3-Hydroxy-3-methylglutaryl-CoA. (S)-3-Hydroxy-3-methylglutaryl-CoA + CoA <=> Acetyl-CoA + H2O + Acetoacetyl-CoA (R01978, EC 2.3.3.10). Catalysed by hydroxymethylglutaryl-CoA synthase: PLICBS_007715 (28886229).
3) (S)-3-Hydroxy-3-methylglutaryl-CoA => Acetoacetate + Acetyl-CoA. (S)-3-Hydroxy-3-methylglutaryl-CoA <=> Acetyl-CoA + Acetoacetate (R01360, EC 4.1.3.4). Catalysed by hydroxymethylglutaryl-CoA lyase: PLICBS_008314 (90643321).
4) Acetoacetate <=> (R)-3-Hydroxybutanoate. Reaction R01361. No gene is listed for this step.
5) From the product of step 3: Acetoacetate => Acetone. Reaction R01366. No gene is listed for this step.

[Further reactions]
  Acetoacetate <=> Acetoacetyl-CoA. Succinyl-CoA + Acetoacetate <=> Succinate + Acetoacetyl-CoA (R00410, EC 2.8.3.5). Catalysed by 3-oxoacid CoA-transferase: PLICBS_005640 (28884375), PLICBS_006158 (28884978).
  Acetoacetate => Acetoacetyl-CoA. ATP + Acetoacetate + CoA <=> AMP + Diphosphate + Acetoacetyl-CoA (R01357, EC 6.2.1.16). Catalysed by acetoacetyl-CoA synthetase: PLICBS_005774 (28884530), PLICBS_009525 (28890185).
  Propan-2-ol <=> Acetone. Propan-2-ol + NAD+ <=> Acetone + NADH + H+ (R10703, EC 1.1.1.-). Catalysed by alcohol dehydrogenase: PLICBS_007738 (28886255).
  Pyruvate => (S)-2-Acetolactate. (S)-2-Acetolactate + CO2 <=> 2 Pyruvate (R00226, EC 2.2.1.6). Catalysed by acetolactate synthase I/II/III large subunit: PLICBS_006804 (28885231); acetolactate synthase I/III small subunit: PLICBS_008423 (28889107).
  Crotonoyl-CoA <=> (S)-3-Hydroxybutanoyl-CoA. (S)-3-Hydroxybutanoyl-CoA <=> Crotonoyl-CoA + H2O (R03026, EC 4.2.1.17). Catalysed by enoyl-CoA hydratase: PLICBS_000434 (28883619), PLICBS_002967 (28887732).
  (S)-3-Hydroxybutanoyl-CoA <=> Acetoacetyl-CoA. (S)-3-Hydroxybutanoyl-CoA + NAD+ <=> Acetoacetyl-CoA + NADH + H+ (R01975, EC 1.1.1.35). Catalysed by 3-hydroxyacyl-CoA dehydrogenase: PLICBS_003887 (28892963), PLICBS_000073 (90642492).
  (S)-3-Hydroxybutanoyl-CoA <=> Acetoacetyl-CoA. (S)-3-Hydroxybutanoyl-CoA + NADP+ <=> Acetoacetyl-CoA + NADPH + H+ (R01976, EC 1.1.1.157). Catalysed by 3-hydroxybutyryl-CoA dehydrogenase: PLICBS_009425 (28890087).

[Modules complete in this genome]
  GABA (gamma-Aminobutyrate) shunt (M00027)
